Organism: Cynoglossus semilaevis. Proteins placed by automatic annotation (unreviewed entries).

Member: phosphatidate phosphatase (EC 3.1.3.4); diacylglycerol diphosphate phosphatase (EC 3.6.1.75); 2-lysophosphatidate phosphatase (EC 3.1.3.106). Genes: ENSCSEG00000000770.1 (A0A3P8UFD0)
  a 1,2-diacyl-sn-glycero-3-phosphate + H2O = a 1,2-diacyl-sn-glycerol + phosphate [RHEA:27429]
  an N-acylsphing-4-enine 1-phosphate + H2O = an N-acylsphing-4-enine + phosphate [RHEA:33743]
  1,2-dihexadecanoyl-sn-glycero-3-phosphate + H2O = 1,2-dihexadecanoyl-sn-glycerol + phosphate [RHEA:43236]
  1,2-di-(9Z-octadecenoyl)-sn-glycero-3-phosphate + H2O = 1,2-di-(9Z-octadecenoyl)-sn-glycerol + phosphate [RHEA:43244]
  N-(9Z-octadecenoyl)-ethanolamine phosphate + H2O = N-(9Z-octadecenoyl) ethanolamine + phosphate [RHEA:62160]
  (9Z)-octadecenoyl-sn-glycero-3-phosphate + H2O = (9Z-octadecenoyl)-glycerol + phosphate [RHEA:50884]
  a monoacyl-sn-glycero-3-phosphate + H2O = a monoacylglycerol + phosphate [RHEA:46736]
  N-(octanoyl)-sphing-4-enine-1-phosphate + H2O = N-octanoylsphing-4-enine + phosphate [RHEA:62040]
  sphing-4-enine 1-phosphate + H2O = sphing-4-enine + phosphate [RHEA:27518]
  a 1,2-diacyl-sn-glycerol 3-diphosphate + H2O = a 1,2-diacyl-sn-glycero-3-phosphate + phosphate + H(+) [RHEA:27449]
  1-(9Z-octadecenoyl)-sn-glycero-3-phosphate + H2O = 1-(9Z-octadecenoyl)-sn-glycerol + phosphate [RHEA:39835]
  a 1-acyl-sn-glycero-3-phosphate + H2O = a 1-acyl-sn-glycerol + phosphate [RHEA:33155]
  1-hexadecanoyl-2-(9Z-octadecenoyl)-sn-glycero-3-phosphate + H2O = 1-hexadecanoyl-2-(9Z-octadecenoyl)-sn-glycerol + phosphate [RHEA:41255]
Member: phosphatidate phosphatase (EC 3.1.3.4); diacylglycerol diphosphate phosphatase (EC 3.6.1.75); 2-lysophosphatidate phosphatase (EC 3.1.3.106). Genes: ENSCSEG00000000770.1 (A0A3P8UFC5)
  a 1,2-diacyl-sn-glycero-3-phosphate + H2O = a 1,2-diacyl-sn-glycerol + phosphate [RHEA:27429]
  an N-acylsphing-4-enine 1-phosphate + H2O = an N-acylsphing-4-enine + phosphate [RHEA:33743]
  1,2-dihexadecanoyl-sn-glycero-3-phosphate + H2O = 1,2-dihexadecanoyl-sn-glycerol + phosphate [RHEA:43236]
  (9Z)-octadecenoyl-sn-glycero-3-phosphate + H2O = (9Z-octadecenoyl)-glycerol + phosphate [RHEA:50884]
  N-(octanoyl)-sphing-4-enine-1-phosphate + H2O = N-octanoylsphing-4-enine + phosphate [RHEA:62040]
  a monoacyl-sn-glycero-3-phosphate + H2O = a monoacylglycerol + phosphate [RHEA:46736]
  1,2-di-(9Z-octadecenoyl)-sn-glycero-3-phosphate + H2O = 1,2-di-(9Z-octadecenoyl)-sn-glycerol + phosphate [RHEA:43244]
  N-(9Z-octadecenoyl)-ethanolamine phosphate + H2O = N-(9Z-octadecenoyl) ethanolamine + phosphate [RHEA:62160]
  sphing-4-enine 1-phosphate + H2O = sphing-4-enine + phosphate [RHEA:27518]
  a 1,2-diacyl-sn-glycerol 3-diphosphate + H2O = a 1,2-diacyl-sn-glycero-3-phosphate + phosphate + H(+) [RHEA:27449]
  1-(9Z-octadecenoyl)-sn-glycero-3-phosphate + H2O = 1-(9Z-octadecenoyl)-sn-glycerol + phosphate [RHEA:39835]
  a 1-acyl-sn-glycero-3-phosphate + H2O = a 1-acyl-sn-glycerol + phosphate [RHEA:33155]
  1-hexadecanoyl-2-(9Z-octadecenoyl)-sn-glycero-3-phosphate + H2O = 1-hexadecanoyl-2-(9Z-octadecenoyl)-sn-glycerol + phosphate [RHEA:41255]
Member: phosphatidate phosphatase (EC 3.1.3.4); diacylglycerol diphosphate phosphatase (EC 3.6.1.75); 2-lysophosphatidate phosphatase (EC 3.1.3.106). Genes: ENSCSEG00000017988.1 (A0A3P8WL01)
  a 1,2-diacyl-sn-glycero-3-phosphate + H2O = a 1,2-diacyl-sn-glycerol + phosphate [RHEA:27429]
  N-(9Z-octadecenoyl)-ethanolamine phosphate + H2O = N-(9Z-octadecenoyl) ethanolamine + phosphate [RHEA:62160]
  an N-acylsphing-4-enine 1-phosphate + H2O = an N-acylsphing-4-enine + phosphate [RHEA:33743]
  (9Z)-octadecenoyl-sn-glycero-3-phosphate + H2O = (9Z-octadecenoyl)-glycerol + phosphate [RHEA:50884]
  1,2-di-(9Z-octadecenoyl)-sn-glycero-3-phosphate + H2O = 1,2-di-(9Z-octadecenoyl)-sn-glycerol + phosphate [RHEA:43244]
  1,2-dihexadecanoyl-sn-glycero-3-phosphate + H2O = 1,2-dihexadecanoyl-sn-glycerol + phosphate [RHEA:43236]
  sphing-4-enine 1-phosphate + H2O = sphing-4-enine + phosphate [RHEA:27518]
  a monoacyl-sn-glycero-3-phosphate + H2O = a monoacylglycerol + phosphate [RHEA:46736]
  N-(octanoyl)-sphing-4-enine-1-phosphate + H2O = N-octanoylsphing-4-enine + phosphate [RHEA:62040]
  a 1,2-diacyl-sn-glycerol 3-diphosphate + H2O = a 1,2-diacyl-sn-glycero-3-phosphate + phosphate + H(+) [RHEA:27449]
  1-(9Z-octadecenoyl)-sn-glycero-3-phosphate + H2O = 1-(9Z-octadecenoyl)-sn-glycerol + phosphate [RHEA:39835]
  1-hexadecanoyl-2-(9Z-octadecenoyl)-sn-glycero-3-phosphate + H2O = 1-hexadecanoyl-2-(9Z-octadecenoyl)-sn-glycerol + phosphate [RHEA:41255]
  a 1-acyl-sn-glycero-3-phosphate + H2O = a 1-acyl-sn-glycerol + phosphate [RHEA:33155]
Other members. Genes: ENSCSEG00000003975.1 (A0A3P8UZI8), ENSCSEG00000007587.1 (A0A3P8V910), ENSCSEG00000009935.1 (A0A3P8VSQ7), ENSCSEG00000011757.1 (A0A3P8VVF9), ENSCSEG00000017594.1 (A0A3P8WLE7), ENSCSEG00000017646.1 (A0A3P8WQ69), ENSCSEG00000019594.1 (A0A3P8WUY8)

Pathway: phospholipid metabolism (lipid metabolism) in Cynoglossus semilaevis.
